A KEGG organism pathway
Organism: Flavobacterium psychrophilum CSF259-93 (Prokaryotes > Bacteria > Bacteroidota > Flavobacterium)
Projected from a reference pathway through KEGG orthologs, so not all of it need apply to this organism.

Reaction sequence 1 (genes listed for only part of it)
Step 1: Tetrahydrofolate <=> 5,10-Methylenetetrahydrofolate. 5,10-Methylenetetrahydrofolate + Glycine + H2O <=> Tetrahydrofolate + L-Serine (R00945, EC 2.1.2.1). Catalysed by glycine hydroxymethyltransferase: FPSM_01641.
Step 2: 5,10-Methylenetetrahydrofolate <=> 5,10-Methenyltetrahydrofolate. 5,10-Methylenetetrahydrofolate + NADP+ <=> 5,10-Methenyltetrahydrofolate + NADPH (R01220, EC 1.5.1.5). Catalysed by methylenetetrahydrofolate dehydrogenase (NADP+) / methenyltetrahydrofolate cyclohydrolase: FPSM_01942.
Step 3: 5,10-Methenyltetrahydrofolate <=> 10-Formyltetrahydrofolate. 5,10-Methenyltetrahydrofolate + H2O <=> 10-Formyltetrahydrofolate + H+ (R01655, EC 3.5.4.9). Catalysed by methylenetetrahydrofolate dehydrogenase (NADP+) / methenyltetrahydrofolate cyclohydrolase: FPSM_01942.
Step 4: 10-Formyltetrahydrofolate <=> Tetrahydrofolate. Reaction R00943. No gene is listed for this step.

Further reactions
  Tetrahydrofolate <=> 5,10-Methylenetetrahydrofolate. [Protein]-S8-aminomethyldihydrolipoyllysine + Tetrahydrofolate <=> Dihydrolipoylprotein + 5,10-Methylenetetrahydrofolate + Ammonia (R04125, EC 2.1.2.10). Catalysed by glycine cleavage system T protein (aminomethyltransferase): FPSM_01542.
  5,10-Methylenetetrahydrofolate <=> Dihydrofolate. dUMP + 5,10-Methylenetetrahydrofolate <=> Dihydrofolate + dTMP (R02101, EC 2.1.1.45). Catalysed by thymidylate synthase: FPSM_00369.
  Dihydrofolate <=> Tetrahydrofolate. Tetrahydrofolate + NAD+ <=> Dihydrofolate + NADH + H+ (R00936, EC 1.5.1.3). Catalysed by dihydrofolate reductase: FPSM_00364.
  Dihydrofolate <=> Tetrahydrofolate. Tetrahydrofolate + NADP+ <=> Dihydrofolate + NADPH + H+ (R00939, EC 1.5.1.3). Catalysed by dihydrofolate reductase: FPSM_00364.
  5,10-Methenyltetrahydrofolate => Folinic acid. Folinic acid <=> 5,10-Methenyltetrahydrofolate + H2O (R02300, EC 2.1.2.10). Catalysed by glycine cleavage system T protein (aminomethyltransferase): FPSM_01542.
  Folinic acid => 5,10-Methenyltetrahydrofolate. ATP + Folinic acid + H+ <=> ADP + Orthophosphate + 5,10-Methenyltetrahydrofolate (R02301, EC 6.3.3.2). Catalysed by 5-formyltetrahydrofolate cyclo-ligase: FPSM_00246.
  5,10-Methenyltetrahydrofolate => Tetrahydrofolate. 5'-Phosphoribosylglycinamide + 5,10-Methenyltetrahydrofolate + H2O <=> 5'-Phosphoribosyl-N-formylglycinamide + Tetrahydrofolate (R04326, EC 2.1.2.2). Catalysed by phosphoribosylglycinamide formyltransferase 1: FPSM_00223.
  10-Formyltetrahydrofolate => Tetrahydrofolate. L-Methionyl-tRNA + 10-Formyltetrahydrofolate <=> Tetrahydrofolate + N-Formylmethionyl-tRNA (R03940, EC 2.1.2.9). Catalysed by methionyl-tRNA formyltransferase: FPSM_00784.
  10-Formyltetrahydrofolate <=> Tetrahydrofolate. 10-Formyltetrahydrofolate + 5'-Phosphoribosylglycinamide <=> Tetrahydrofolate + 5'-Phosphoribosyl-N-formylglycinamide (R04325, EC 2.1.2.2). Catalysed by phosphoribosylglycinamide formyltransferase 1: FPSM_00223.
  10-Formyltetrahydrofolate <=> Tetrahydrofolate. 10-Formyltetrahydrofolate + 1-(5'-Phosphoribosyl)-5-amino-4-imidazolecarboxamide <=> Tetrahydrofolate + 1-(5'-Phosphoribosyl)-5-formamido-4-imidazolecarboxamide (R04560, EC 2.1.2.3). Catalysed by phosphoribosylaminoimidazolecarboxamide formyltransferase / IMP cyclohydrolase: FPSM_02545.
  Folate => Tetrahydrofolate. Tetrahydrofolate + 2 NAD+ <=> Folate + 2 NADH + 2 H+ (R00937, EC 1.5.1.3). Catalysed by dihydrofolate reductase: FPSM_00364.
  Folate => Tetrahydrofolate. Tetrahydrofolate + 2 NADP+ <=> Folate + 2 NADPH + 2 H+ (R00940, EC 1.5.1.3). Catalysed by dihydrofolate reductase: FPSM_00364.
  Folate <=> Dihydrofolate. Dihydrofolate + NAD+ <=> Folate + NADH + H+ (R02235, EC 1.5.1.3). Catalysed by dihydrofolate reductase: FPSM_00364.
  Folate <=> Dihydrofolate. Dihydrofolate + NADP+ <=> Folate + NADPH + H+ (R02236, EC 1.5.1.3). Catalysed by dihydrofolate reductase: FPSM_00364.

Name of this pathway: One carbon pool by folate - Flavobacterium psychrophilum CSF259-93
KEGG pathway fpc00670
Class: Metabolism > Metabolism of cofactors and vitamins

Modules complete in this genome
  Methionine degradation (M00035)
  Cysteine biosynthesis, homocysteine + serine => cysteine (M00338)
  Glycine cleavage system (M00621)
